RNA biosynthesis > RNA polymerase III-dependent transcription > regulatory protein (MAF1)
Tripterygium wilfordii, MapMan bin assignment (PLAZA 5.0)

Identifier: 15.4.7
Parent bin: RNA biosynthesis > RNA polymerase III-dependent transcription

Genes assigned to this bin (1):
- TWI79G0317
